Organism: Methylomonas koyamae. Proteins placed by automatic annotation (unreviewed entries).

Sub-pathway: iminoaspartate from L-aspartate (oxidase route)
Step 1 of 1: L-aspartate oxidase (EC 1.4.3.16). Genes: A1355_22685 (A0A177NXY6)
  L-aspartate + O2 = iminosuccinate + H2O2 [RHEA:25876]

Sub-pathway: quinolinate from iminoaspartate
Step 1 of 1: quinolinate synthase (EC 2.5.1.72). Genes: nadA (A1355_14895, A0A177N1V9)
  iminosuccinate + dihydroxyacetone phosphate = quinolinate + phosphate + 2 H2O + H(+) [RHEA:25888]

Sub-pathway: nicotinate D-ribonucleotide from quinolinate
Step 1 of 1: nicotinate-nucleotide diphosphorylase (carboxylating) (EC 2.4.2.19). Genes: A1355_14205 (A0A177N419)
  nicotinate beta-D-ribonucleotide + CO2 + diphosphate = quinolinate + 5-phospho-alpha-D-ribose 1-diphosphate + 2 H(+) [RHEA:12733]

Sub-pathway: deamido-NAD(+) from nicotinate D-ribonucleotide
Step 1 of 1: nicotinate-nucleotide adenylyltransferase (EC 2.7.7.18). Genes: nadD (A1355_17520, A0A177PFP1)
  nicotinate beta-D-ribonucleotide + ATP + H(+) = deamido-NAD(+) + diphosphate [RHEA:22860]

Sub-pathway: NAD(+) from deamido-NAD(+) (L-Gln route)
Step 1 of 1: NAD(+) synthase (glutamine-hydrolyzing) (EC 6.3.5.1). Genes: nadE (A1355_15320, A0A177N1U8)
  deamido-NAD(+) + L-glutamine + ATP + H2O = L-glutamate + AMP + diphosphate + NAD(+) + H(+) [RHEA:24384]

Pathway: NAD(+) biosynthesis (cofactor biosynthesis) in Methylomonas koyamae.
